Phenylacetate degradation in Phytoactinopolyspora halotolerans

Class: Aromatic compound metabolism. Proteins placed by automatic annotation (unreviewed entries).

Member: phenylacetate--CoA ligase (EC 6.2.1.30). Genes: paaF (G1H10_13830, A0A6L9S805)
  2-phenylacetate + ATP + CoA = phenylacetyl-CoA + AMP + diphosphate [RHEA:20956]
